GMP biosynthesis in Colletotrichum salicis

Class: Purine metabolism. Proteins placed by automatic annotation (unreviewed entries).

Sub-pathway: GMP from XMP (L-Gln route)
Step 1 of 1: GMP synthase (glutamine-hydrolyzing) (EC 6.3.5.2). Genes: CSAL01_11346 (A0A135RZ67)
  XMP + L-glutamine + ATP + H2O = GMP + L-glutamate + AMP + diphosphate + 2 H(+) [RHEA:11680]
